Organism: Xenopus tropicalis. Proteins placed by automatic annotation (unreviewed entries).

Member. Genes: inpp4b (A0A8J1J0J3)
  1D-myo-inositol 3,4-bisphosphate + H2O = 1D-myo-inositol 3-phosphate + phosphate [RHEA:43388]
Member. Genes: inpp4a (A0JM04)
  1D-myo-inositol 3,4-bisphosphate + H2O = 1D-myo-inositol 3-phosphate + phosphate [RHEA:43388]
  1D-myo-inositol 1,3,4-trisphosphate + H2O = 1D-myo-inositol 1,3-bisphosphate + phosphate [RHEA:43392]
Member. Genes: inpp4a (A0A6I8QQX3)
  1D-myo-inositol 1,3,4-trisphosphate + H2O = 1D-myo-inositol 1,3-bisphosphate + phosphate [RHEA:43392]
  1D-myo-inositol 3,4-bisphosphate + H2O = 1D-myo-inositol 3-phosphate + phosphate [RHEA:43388]
Other members. Genes: inpp4a (A0A8J0PMK6)

Pathway: phosphatidylinositol signaling pathway (signal transduction) in Xenopus tropicalis.
